(R)-pantothenate biosynthesis in Nocardioides mesophilus

Class: Cofactor biosynthesis. Proteins placed by automatic annotation (unreviewed entries).

Sub-pathway: (R)-pantoate from 3-methyl-2-oxobutanoate
Step 1 of 2: 3-methyl-2-oxobutanoate hydroxymethyltransferase (EC 2.1.2.11). Genes: panB (H9L09_01885, A0A7G9RCD7)
  (6R)-5,10-methylene-5,6,7,8-tetrahydrofolate + 3-methyl-2-oxobutanoate + H2O = 2-dehydropantoate + (6S)-5,6,7,8-tetrahydrofolate [RHEA:11824]
